A pathway in Gallus gallus.

Steps of the pathway:
- IL9R {P} leads to JAK1
- JAK1 leads to JAK1
- JAK1 leads to CDK9
- CDK9 leads to GRB2
- STAT1 {P} leads to STAT1
- STAT1 leads to STAT1 {P} (dashed line)
- STAT3 {P} leads to STAT3 {P} (dashed line)
- IL2RG leads to JAK3
- JAK3 leads to JAK3
- MAP2K2 leads to MAPK3 {P} (dashed line)
- STAT5A leads to STAT5A {P} (dashed line)

Gene products (15): STAT1, STAT5A, MAPK3, GRB2, STAT3, PIK3R2, CDK9, IL9, JAK3, IL2RG, MAP2K2, PIK3R1, JAK1, IL9R, MAP2K1

This is the pathway: IL9 signaling
Organism: Gallus gallus. WikiPathways WP22.
This pathway was inferred from Homo sapiens pathway WP22.gpml (WP22_r142069) with a 92.0% conversion rate.
Classified as: interleukin-9 signaling pathway; Interleukin mediated signaling pathway

IL-9 is a multifunctional cytokine, belonging to a family of cytokines. IL-9 was initially reported as a T cell growth factor in mice. It is now known to target multiple cell types. It plays an important role in the expansion and recruitment of mast cells in response to intestinal nematode infection or during autoimmune encephalomyelitis. It is also known to act on various cell types known to be involved in asthma including T cells, B cells, mast cells, eosinophils, neutrophils, and epithelial cells. IL-9 can promote the expression of TGF-beta in lipopolysaccharide-induced monocytes and macrophages. IL-9 is also known to play important roles in conditions including airway inflammation, EAE and parasitic infections. Mitogen-activated protein kinase pathway is activated transiently by IL-9, which in turn leads to the growth stimulation of hematopoietic cell lines. IL-9 signals through the heterodimeric receptor composed of a specific chain (IL-9R) and a gamma chain (IL2RG), which is shared between IL-2, IL-4, IL-7, IL15 and IL-21. The IL-9R and IL-2RG associates with JAK1 and JAK3 respectively. Receptor engagement results in JAK1- JAK3 cross phosphorylation and activation of the JAK proteins which leads to the activation of Signal transducer and activator of transcription (STAT-1, STAT-3 and STAT-5) and Insulin receptor substrate 1 and 2 (IRS1 and IRS2)/PI3K cascades. IL-9 stimulation also results in the activation of MEK/ERK signaling cascade.

Please access this pathway at NetSlim database.

If you use this pathway, please cite following paper:
Kandasamy, K., Mohan, S. S., Raju, R., Keerthikumar, S., Kumar, G. S. S., Venugopal, A. K., Telikicherla, D., Navarro, J. D., Mathivanan, S., Pecquet, C., Gollapudi, S. K., Tattikota, S. G., Mohan, S., Padhukasahasram, H., Subbannayya, Y., Goel, R., Jacob, H. K. C., Zhong, J., Sekhar, R., Nanjappa, V., Balakrishnan, L., Subbaiah, R., Ramachandra, Y. L., Rahiman, B. A., Prasad, T. S. K., Lin, J., Houtman, J. C. D., Desiderio, S., Renauld, J., Constantinescu, S. N., Ohara, O., Hirano, T., Kubo, M., Singh, S., Khatri, P., Draghici, S., Bader, G. D., Sander, C., Leonard, W. J. and Pandey, A. (2010). NetPath: A public resource of curated signal transduction pathways.  Genome Biology . 11:R3.

Diagram labels: LEGEND; mRNA; Protein; Enzyme complex; Protein-protein interaction; Leads to through unknown mechanism; Positive regulation of gene expression; Negative regulation of gene expression; Auto catalysis; Acetylation; Deacetylation; Phosphorylation; Dephosphorylation; Sumoylation; Desumoylation; Ubiquitination; Deubiquitination; Methylation; Demethylation; Palmitoylation; Proteolytic cleavage; Inhibition; Transport; Induced catalysis; Translocation; Plasma membrane; Cytoplasm; Extracellular; Endosome; Endoplasmic reticulum; Golgi apparatus; Mitochondrion; Nucleus
References:
- Kandasamy K et al. (2010) NetPath: a public resource of curated signal transduction pathways. Genome Biol. PMID 20067622